EMBL GEMs Noviherbaspirillum humi U15: Lysine metabolism
Organism: Noviherbaspirillum humi U15
11 reactions and 5 genes.
The model file names no subsystems; reactions are grouped by the subsystem or pathway that their identifiers have in BiGG, VMH, KEGG or MetaCyc, so a group may be only a fragment of its pathway.

reaction | equation | compartment | EC | gene rule | PMID
AATA: 2 aminoadipate transaminase | L-Glutamate + 2 Oxoadipate ⇌ 2-Oxoglutarate + L 2 Aminoadipate | cytosol | 2.6.1.39 | - | -
DLYSOXGAT: D Lysine2 oxoglutarate aminotransferase | 2-Oxoglutarate + D-Lysine ⇌ D-Glutamate + 6-Amino-2-oxohexanoate | cytosol | - | - | -
AOXHEXCYCL: PPD2CSPp spontaneous cyclization reaction | 6-Amino-2-oxohexanoate ⇌ H2O + Delta1-Piperideine-2-carboxylate | cytosol | - | - | -
1PPDCRc: L PipecolateNADP 2 oxidoreductase | H+ + Nicotinamide adenine dinucleotide phosphate - reduced + Delta1-Piperideine-2-carboxylate → Nicotinamide adenine dinucleotide phosphate + L-Pipecolate | cytosol | 1.5.1.21 | WP_089401191.1 | -
LPCOXc: L Pipecolateoxygen 1 6 oxidoreductase | O2 + L-Pipecolate → H+ + Hydrogen peroxide + 2,3,4,5-Tetrahydropyridine-2-carboxylate | cytosol | 1.5.3.7 | - | -
AADSACYCL: AAPSAS | H+ + H2O + 2,3,4,5-Tetrahydropyridine-2-carboxylate ⇌ L 2 Aminoadipate 6 semialdehyde | cytosol | 1.2.1.31, 1.4.1.18 | - | -
AASAD3: L-aminoadipate-semialdehyde dehydrogenase (NADH) | H2O + Nicotinamide adenine dinucleotide + L 2 Aminoadipate 6 semialdehyde → 2 H+ + Nicotinamide adenine dinucleotide - reduced + L 2 Aminoadipate | cytosol | 1.2.1.31 | WP_089401746.1 | -
LYSRC: Lysine racemase | L-Lysine ⇌ D-Lysine | cytosol | 5.1.1.9 | - | -
OXOADLR: 2 Oxoadipatelipoamde 2 oxidoreductase decarboxylating and acceptor succinylating | H+ + 2 Oxoadipate + Lipoamide → CO2 + S-Glutaryldihydrolipoamide | cytosol | 1.2.4.2 | WP_089398895.1 | -
GLCOASYNT: Glutaryl CoAdihydrolipoamide S succinyltransferase | Coenzyme A + S-Glutaryldihydrolipoamide → Dihydrolipoamide + Glutaryl-CoA | cytosol | 2.3.1.61 | WP_089399145.1 | -
GLUTCOADHc: Glutaryl-CoA dehydrogenase (citosol) | Flavin adenine dinucleotide oxidized + H+ + Glutaryl-CoA → Crotonoyl-CoA + CO2 + Flavin adenine dinucleotide reduced | cytosol | 1.3.99.7 | WP_089398378.1 | -

Genes: WP_089401191.1, WP_089401746.1, WP_089399145.1, WP_089398378.1, WP_089398895.1